Cell wall organisation > pectin > modification and degradation > pectin-dependent cell adhesion
Glycine max, MapMan bin assignment (MapMan store resource 533)

Identifier: 21.3.5.5
Parent bin: Cell wall organisation > pectin > modification and degradation
Child terms with annotated genes: Cell wall organisation > pectin > modification and degradation > pectin-dependent cell adhesion > glycosyltransferase (QUA1) (4); Cell wall organisation > pectin > modification and degradation > pectin-dependent cell adhesion > pectin methyltransferase (QUA2) (2); Cell wall organisation > pectin > modification and degradation > pectin-dependent cell adhesion > fucosyl transferase (ESMD) (6); Cell wall organisation > pectin > modification and degradation > pectin-dependent cell adhesion > fucosyl transferase (FRB) (7); Cell wall organisation > pectin > modification and degradation > pectin-dependent cell adhesion > regulatory protein (ELMO) (9)

Cell wall organisation > pectin > modification and degradation > pectin-dependent cell adhesion > glycosyltransferase (QUA1) (4):
LOC100778332, LOC100785237, LOC100792155, LOC100817076

Cell wall organisation > pectin > modification and degradation > pectin-dependent cell adhesion > pectin methyltransferase (QUA2) (2):
- glyma.07g226100
- LOC100795712 (probable pectin methyltransferase QUA2)

Cell wall organisation > pectin > modification and degradation > pectin-dependent cell adhesion > fucosyl transferase (ESMD) (6):
LOC100812590, LOC100798502, LOC100784797, LOC100788348, LOC100786673, LOC100790094

Cell wall organisation > pectin > modification and degradation > pectin-dependent cell adhesion > fucosyl transferase (FRB) (7):
glyma.02g253400 LOC100780690 LOC100797284 LOC100798057 LOC100801100 LOC100807090 LOC100809297

Cell wall organisation > pectin > modification and degradation > pectin-dependent cell adhesion > regulatory protein (ELMO) (9):
LOC100306127, LOC100306449, LOC100499986, LOC100527407, LOC100527412, LOC100527477, LOC100779008, LOC100800158, LOC121172802
